# Glycolysis / Gluconeogenesis - Gardnerella vaginalis HMP9231
KEGG pathway gvh00010
Organism: Gardnerella vaginalis HMP9231 (Prokaryotes > Bacteria > Actinomycetota > Gardnerella)
The steps and any description are KEGG's general ones. This genome's genes are matched to them by orthology.
Class: Metabolism > Carbohydrate metabolism

Glycolysis is the process of converting glucose into pyruvate and generating small amounts of ATP (energy) and NADH (reducing power). It is a central pathway that produces important precursor metabolites: six-carbon compounds of glucose-6P and fructose-6P and three-carbon compounds of glycerone-P, glyceraldehyde-3P, glycerate-3P, phosphoenolpyruvate, and pyruvate. Acetyl-CoA, another important precursor metabolite, is produced by oxidative decarboxylation of pyruvate. When the enzyme genes of this pathway are examined in completely sequenced genomes, the reaction steps of three-carbon compounds from glycerone-P to pyruvate form a conserved core module, which is found in almost all organisms and which sometimes contains operon structures in bacterial genomes. Gluconeogenesis is a synthesis pathway of glucose from noncarbohydrate precursors. It is essentially a reversal of glycolysis with minor variations of alternative paths.

## Glycolysis, core module involving three-carbon compounds (module M00002, complete in this genome)
1. Glycerone phosphate <=> D-Glyceraldehyde 3-phosphate. D-Glyceraldehyde 3-phosphate <=> Glycerone phosphate (R01015, EC 5.3.1.1). Catalysed by triosephosphate isomerase (TIM): tpiA (HMPREF9231_0795).
2. D-Glyceraldehyde 3-phosphate <=> 3-Phospho-D-glyceroyl phosphate. D-Glyceraldehyde 3-phosphate + Orthophosphate + NAD+ <=> 3-Phospho-D-glyceroyl phosphate + NADH + H+ (R01061, EC 1.2.1.12). Catalysed by glyceraldehyde 3-phosphate dehydrogenase (phosphorylating): gap (HMPREF9231_0370).
3. 3-Phospho-D-glyceroyl phosphate <=> 3-Phospho-D-glycerate. ATP + 3-Phospho-D-glycerate <=> ADP + 3-Phospho-D-glyceroyl phosphate (R01512, EC 2.7.2.3). Catalysed by phosphoglycerate kinase: pgk (HMPREF9231_0796).
4. 3-Phospho-D-glycerate <=> 2-Phospho-D-glycerate. 2-Phospho-D-glycerate <=> 3-Phospho-D-glycerate (R01518, EC 5.4.2.11). Catalysed by 2,3-bisphosphoglycerate-dependent phosphoglycerate mutase: HMPREF9231_1017.
5. 2-Phospho-D-glycerate <=> Phosphoenolpyruvate. 2-Phospho-D-glycerate <=> Phosphoenolpyruvate + H2O (R00658, EC 4.2.1.11). Catalysed by enolase 1/2/3: eno (HMPREF9231_0846).
6. Phosphoenolpyruvate => Pyruvate. ATP + Pyruvate <=> ADP + Phosphoenolpyruvate (R00200, EC 2.7.1.40). Catalysed by pyruvate kinase: pyk (HMPREF9231_0596).

## Glycolysis (Embden-Meyerhof pathway), glucose => pyruvate (module M00001, partly present)
1. alpha-D-Glucose => alpha-D-Glucose 6-phosphate. ATP + alpha-D-Glucose <=> ADP + alpha-D-Glucose 6-phosphate (R01786, EC 2.7.1.2). Catalysed by glucokinase: HMPREF9231_0053, HMPREF9231_0673. Alternatively: Polyphosphate + alpha-D-Glucose <=> Polyphosphate + alpha-D-Glucose 6-phosphate (R02189, EC 2.7.1.63). Catalysed by polyphosphate glucokinase: HMPREF9231_0774.
2. alpha-D-Glucose 6-phosphate <=> D-Fructose 6-phosphate (R13199, EC 5.3.1.9). Catalysed by glucose-6-phosphate isomerase: pgi (HMPREF9231_0314).
3. D-Fructose 6-phosphate => D-Fructose 1,6-bisphosphate. Reaction R00756 or R05805. No gene is listed for this step.
4. D-Fructose 1,6-bisphosphate <=> Glycerone phosphate + D-Glyceraldehyde 3-phosphate (R01068, EC 4.1.2.13). Catalysed by fructose-bisphosphate aldolase, class II: fbaA (HMPREF9231_1338).
5. Glycerone phosphate <=> D-Glyceraldehyde 3-phosphate. Reaction R01015 (tpiA), as in step 1 of module M00002.
6. D-Glyceraldehyde 3-phosphate <=> 3-Phospho-D-glyceroyl phosphate. Reaction R01061 (gap), as in step 2 of module M00002.
7. 3-Phospho-D-glyceroyl phosphate <=> 3-Phospho-D-glycerate. Reaction R01512 (pgk), as in step 3 of module M00002.
8. 3-Phospho-D-glycerate <=> 2-Phospho-D-glycerate. Reaction R01518 (HMPREF9231_1017), as in step 4 of module M00002.
9. 2-Phospho-D-glycerate <=> Phosphoenolpyruvate. Reaction R00658 (eno), as in step 5 of module M00002.
10. Phosphoenolpyruvate => Pyruvate. Reaction R00200 (pyk), as in step 6 of module M00002.

## Further reactions
alpha-D-Glucose <=> beta-D-Glucose (R01602, EC 5.1.3.3). Catalysed by aldose 1-epimerase: HMPREF9231_0368.
beta-D-Glucose => beta-D-Glucose 6-phosphate. ATP + beta-D-Glucose <=> ADP + beta-D-Glucose 6-phosphate (R01600, EC 2.7.1.2). Catalysed by glucokinase: HMPREF9231_0053, HMPREF9231_0673.
beta-D-Glucose => beta-D-Glucose 6-phosphate. Polyphosphate + beta-D-Glucose <=> Polyphosphate + beta-D-Glucose 6-phosphate (R02187, EC 2.7.1.63). Catalysed by polyphosphate glucokinase: HMPREF9231_0774.
alpha-D-Glucose 6-phosphate <=> beta-D-Glucose 6-phosphate (R02739, EC 5.3.1.9). Catalysed by glucose-6-phosphate isomerase: pgi.
alpha-D-Glucose 6-phosphate <=> beta-D-Fructose 6-phosphate (R02740, EC 5.3.1.9). Catalysed by glucose-6-phosphate isomerase: pgi.
(S)-Lactate <=> Pyruvate. (S)-Lactate + NAD+ <=> Pyruvate + NADH + H+ (R00703, EC 1.1.1.27). Catalysed by L-lactate dehydrogenase: HMPREF9231_0845, HMPREF9231_1027.
Ethanol <=> Acetaldehyde. Ethanol + NAD+ <=> Acetaldehyde + NADH + H+ (R00754, EC 1.1.1.1). Catalysed by acetaldehyde dehydrogenase / alcohol dehydrogenase: HMPREF9231_0240; alcohol dehydrogenase, propanol-preferring: HMPREF9231_0731.
D-Glucose 1-phosphate <=> alpha-D-Glucose 6-phosphate (R00959, EC 5.4.2.2). Catalysed by phosphoglucomutase: pgm (HMPREF9231_1168).

## Compounds on the reference map, across all species
Pyruvate; Acetyl-CoA; D-Glucose; Acetate; Oxaloacetate; Thiamin diphosphate; Phosphoenolpyruvate; Acetaldehyde; D-Fructose 6-phosphate; D-Glucose 1-phosphate; Glycerone phosphate; D-Glyceraldehyde 3-phosphate; (S)-Lactate; 3-Phospho-D-glycerate; beta-D-Glucose; 3-Phospho-D-glyceroyl phosphate; alpha-D-Glucose; D-Fructose 1,6-bisphosphate; Ethanol; 2-Phospho-D-glycerate; alpha-D-Glucose 6-phosphate; 2,3-Bisphospho-D-glycerate; beta-D-Glucose 6-phosphate; Salicin; 2-(alpha-Hydroxyethyl)thiamine diphosphate; Arbutin; Arbutin 6-phosphate; Salicin 6-phosphate; Enzyme N6-(lipoyl)lysine; Enzyme N6-(dihydrolipoyl)lysine; [Dihydrolipoyllysine-residue acetyltransferase] S-acetyldihydrolipoyllysine

## Modules complete in this genome
Glycolysis, core module involving three-carbon compounds (M00002)

## Related pathways
Pentose phosphate pathway; Starch and sucrose metabolism; Pyruvate metabolism; Propanoate metabolism; Carbon fixation by Calvin cycle
